# LOC103320991 targets (part 1 of 3)

Organism: Prunus mume
Source: PlantRegMap
Method: promoter scan with the factor's binding motif, no further support

Genes with the motif in their promoter (5180):
LOC103344713, LOC103328092, LOC103325413, LOC103326907, LOC103326152, LOC103324686, LOC103338440, LOC103340321, LOC103332252, LOC103343332, LOC103339594, LOC103322820, LOC107881485, LOC107881339, LOC103340370, LOC103338428, LOC103318641, LOC103340822, LOC103338405, LOC103318800, LOC103336614, LOC103323334, LOC103321645, LOC103343609, LOC103337089,
LOC103338383, LOC103330031, LOC103318695, LOC103335629, LOC103342716, LOC103334003, LOC103339239, LOC103331878, LOC103337304, LOC103341953, LOC103326010, LOC103342068, LOC103337893, LOC103322631, LOC103329214, LOC103322480, LOC103331016, LOC103339152, LOC103328982, LOC103323297, LOC103336973, LOC103341916, LOC103335639, LOC103339416, LOC103319002,
LOC103335292, LOC103326725, LOC107880561, LOC103341022, LOC103329707, LOC103334461, LOC103326565, LOC103324879, LOC103336639, LOC103331383, LOC103321666, LOC103320113, LOC103323325, LOC103329570, LOC103342509, LOC103319917, LOC103318892, LOC103328804, LOC103327075, LOC103344279, LOC103322875, LOC103340916, LOC103342200, LOC103322803, LOC103323849,
LOC103326336, LOC103338580, LOC103336663, LOC103343824, LOC103328803, LOC103336136, LOC103321867, LOC103318579, LOC103327832, LOC103331613, LOC103332236, LOC103344489, LOC107881453, LOC103327023, LOC103320592, LOC103328776, LOC103337607, LOC103343208, LOC103338769, LOC103322297, LOC107880476, LOC103329103, LOC103343149, LOC107881026, LOC103324725,
LOC103332878, LOC103342053, LOC103334511, LOC103323290, LOC103336576, LOC103336255, LOC103329433, LOC107880400, LOC107881231, LOC103338826, LOC103326085, LOC107881472, LOC103337565, LOC107881255, LOC103344010, LOC103331297, LOC103319049, LOC103329900, LOC103330937, LOC103330723, LOC103338529, LOC103335920, LOC103324766, LOC103326478, LOC103320577,
LOC103341023, LOC103332175, LOC103332708, LOC103325699, LOC103338868, LOC103338146, LOC103331725, LOC103328125, LOC103327859, LOC103332551, LOC103320705, LOC103334856, LOC103320289, LOC103332154, LOC103330318, LOC107881251, LOC103338350, LOC103318777, LOC103329160, LOC103341926, LOC103342901, LOC103338434, LOC103324298, LOC103339344, LOC103328524,
LOC103334780, LOC107880358, LOC107881744, LOC103323643, LOC103331582, LOC103334047, LOC103340495, LOC103318819, LOC103332241, LOC107880800, LOC103340886, LOC103330965, LOC103329744, LOC103324293, LOC103320550, LOC103339526, LOC103342995, LOC107880159, LOC103334964, LOC103333632, LOC103339552, LOC103321011, LOC103320085, LOC103332536, LOC103319905,
LOC103322458, LOC107881226, LOC103322644, LOC103325161, LOC103335547, LOC103343115, LOC103323480, LOC103327854, LOC103341385, LOC103330124, LOC107881976, LOC103324395, LOC103323607, LOC103324430, LOC103343840, LOC103339428, LOC103326382, LOC103320017, LOC103319834, LOC103334633, LOC103319242, LOC103333835, LOC103341279, LOC103325852, LOC103322931,
LOC103344171, LOC103321409, LOC103338458, LOC107881150, LOC103330059, LOC103326027, LOC103330650, LOC107881705, LOC103335811, LOC103319274, LOC103328740, LOC103328216, LOC103322808, LOC103333479, LOC103341146, LOC103338571, LOC103331877, LOC103320463, LOC107881922, LOC103319478, LOC103325046, LOC103339439, LOC103331581, LOC103342507, LOC103325037,
LOC103333692, LOC103334949, LOC103339320, LOC103319844, LOC103343720, LOC103341253, LOC103327114, LOC103327330, LOC103335345, LOC103334157, LOC103323674, LOC103339621, LOC103340548, LOC103321301, LOC103341223, LOC103338648, LOC103322754, LOC103321272, LOC103339667, LOC103340367, LOC103327602, LOC103337681, LOC103326791, LOC103333704, LOC103321287,
LOC103335743, LOC103332129, LOC103329546, LOC103333998, LOC103341859, LOC103331938, LOC107882014, LOC103330294, LOC103324500, LOC103322388, LOC103320086, LOC103338377, LOC103339680, LOC103335311, LOC103340890, LOC103322647, LOC103321204, LOC103327979, LOC103330520, LOC103328810, LOC103324601, LOC103338731, LOC103323945, LOC107881014, LOC103332012,
LOC107881412, LOC103329935, LOC103323005, LOC103333532, LOC103336669, LOC103330128, LOC103340893, LOC103332041, LOC103334831, LOC103334090, LOC103341337, LOC103343492, LOC103332076, LOC103333477, LOC103338603, LOC103339421, LOC103336894, LOC103319996, LOC103325746, LOC107881494, LOC103344504, LOC103342974, LOC103328919, LOC103337060, LOC103325556,
LOC103330328, LOC103327352, LOC103340048, LOC103321796, LOC103319641, LOC103330595, LOC103336008, LOC103340260, LOC103320244, LOC103327281, LOC107882004, LOC103333623, LOC107881492, LOC103339302, LOC103338655, LOC103338521, LOC103325042, LOC103327051, LOC103329123, LOC103327003, LOC103339849, LOC103333428, LOC103320649, LOC103343180, LOC103333750,
LOC103340753, LOC103330435, LOC103342929, LOC103338980, LOC103340076, LOC103340463, LOC103339549, LOC107881020, LOC103336994, LOC103324226, LOC103342420, LOC103333858, LOC103332575, LOC103319183, LOC103329815, LOC103339398, LOC103322920, LOC103327193, LOC103339749, LOC103336931, LOC103320621, LOC103332329, TRNAH-GUG, LOC103337482, LOC103334958,
LOC107880693, LOC103338524, LOC103331756, LOC103328839, LOC103333472, LOC103327219, LOC103340278, LOC103339127, LOC103319807, LOC103320171, LOC103325945, LOC103335680, AG, LOC103341968, LOC103340681, LOC103319863, LOC103324660, LOC103341617, LOC103343292, LOC103326664, LOC103334948, LOC103339672, LOC103337105, LOC103326190, LOC103342969,
LOC103325905, LOC103321455, LOC103321673, LOC103332746, LOC103332390, LOC103322963, LOC103335671, LOC103340695, LOC103326088, LOC103322767, LOC103336445, LOC103333068, LOC103342155, LOC103330577, LOC103325215, LOC103332664, LOC103335465, LOC103323313, LOC103336881, LOC103343148, LOC103326999, LOC103335596, LOC103319630, LOC103328991, LOC103318618,
LOC103336373, LOC103338933, LOC103324523, LOC103328615, LOC103325230, LOC103322710, LOC103324215, LOC103326227, LOC103326901, LOC103330666, LOC103327177, LOC103329895, LOC103326546, LOC103342484, LOC103328567, LOC103325948, LOC103343237, LOC103333886, LOC103343628, LOC103333486, LOC103333041, LOC103341184, LOC103329365, LOC103335215, LOC103322998,
LOC103327056, LOC103323625, LOC103324869, LOC103320972, LOC103336311, LOC103321035, LOC103342714, LOC103325405, LOC103339013, LOC103324913, LOC103341676, LOC103338816, LOC107882029, LOC103320673, LOC103320880, LOC103343178, LOC103325047, LOC103333022, LOC103337410, LOC103334888, LOC103326754, LOC103334245, LOC103322817, LOC103342577, LOC103338167,
LOC103332868, LOC103324568, LOC103325192, LOC103326266, LOC107880990, LOC103335719, LOC103338892, LOC103335103, LOC103327716, LOC103335379, LOC103324296, LOC103335890, LOC103332908, LOC103335511, LOC103342037, LOC103330936, LOC103334816, LOC103339412, LOC103330290, LOC103327175, LOC103334259, LOC103337499, LOC103333459, LOC103336549, LOC103342302,
LOC103321571, LOC103333352, LOC103340185, LOC103324001, LOC103342718, LOC103334374, LOC103342972, LOC103322184, LOC103328525, LOC103334289, LOC103320511, LOC103341207, LOC107880513, LOC103329228, LOC107881717, LOC103320629, LOC103325394, LOC103341486, LOC103329551, LOC103344380, LOC103319561, LOC103341107, LOC103341039, LOC103329729, LOC103341870,
LOC103342148, LOC103344519, LOC103333394, LOC103328158, LOC103342528, LOC103326322, LOC103334982, LOC103333193, LOC103344629, LOC103328167, LOC103319714, LOC103321870, LOC103320944, LOC103343755, LOC103332996, LOC103333396, LOC103326255, LOC103333559, LOC103343274, LOC103327694, LOC103326811, LOC103331339, LOC103336863, LOC103324901, LOC103320186,
LOC103334902, LOC103334388, LOC103319615, LOC103338224, LOC103343188, LOC103322368, LOC103332235, LOC103322541, LOC103337823, LOC103336490, LOC103332408, LOC103333520, LOC107880544, LOC103340578, LOC103319246, LOC103339180, LOC103327700, LOC103329152, LOC103331947, LOC103322542, LOC103337695, LOC103341506, LOC103343089, LOC103340678, LOC103321970,
LOC103328528, LOC103326806, LOC103318956, LOC103340544, LOC103319827, LOC103333665, LOC103334893, LOC103324904, LOC103329386, LOC103343592, LOC103319636, LOC103328069, LOC103321846, LOC103339767, LOC103325878, LOC103343749, LOC103330759, LOC103338808, LOC107881343, LOC103329036, LOC103338228, LOC103328455, LOC103329620, LOC103334438, LOC103332207,
LOC103326654, LOC103342320, LOC103324999, LOC103319579, LOC103329298, LOC103319194, LOC103333197, LOC103341224, LOC103325169, LOC103341241, LOC103343298, LOC103340082, LOC103319481, LOC103340972, LOC103341114, LOC103339588, LOC103321128, LOC103333514, LOC103344542, LOC103338235, LOC103344087, LOC103329192, LOC103332351, LOC103326315, LOC103341576,
LOC103331261, LOC103327297, LOC103319854, LOC103322167, LOC103340838, LOC103320596, LOC103319493, LOC103342407, LOC103330445, LOC103328454, LOC103320390, LOC103325672, LOC103343966, LOC103322915, LOC103333698, LOC103340451, LOC103340288, LOC103319289, LOC103339248, LOC103344166, LOC103341314, LOC103327673, LOC103326871, LOC103329987, LOC103327124,
LOC103335894, LOC103325314, LOC103320936, LOC103334422, LOC103320328, LOC103320026, LOC103339568, LOC107880095, LOC103325546, LOC103336393, LOC103326610, LOC103324319, LOC103338766, LOC103336218, LOC103330264, LOC103320611, LOC103326177, LOC103322351, LOC103331765, LOC103321809, LOC103325503, LOC103328386, LOC103330505, LOC103327993, LOC103343987,
LOC103326511, LOC103326300, LOC103322407, LOC103320416, LOC103341331, LOC103331817, LOC103344172, LOC103328323, LOC103322831, LOC103342426, LOC103329906, LOC103328241, LOC103320224, LOC103331409, LOC103332046, LOC103342060, LOC103331264, LOC107881730, LOC103327362, LOC103324514, LOC103327793, LOC103327028, LOC103324390, LOC103338600, LOC103325624,
LOC103328848, LOC103341151, LOC103321286, LOC103325615, LOC103322882, LOC103328510, LOC103322932, LOC103330029, LOC103328844, LOC103335763, LOC103340707, LOC103335040, LOC103325940, LOC103336882, LOC103319809, LOC103330932, LOC103343504, LOC103322090, LOC107881362, LOC103339411, LOC103320674, LOC103324545, LOC103324366, LOC103329290, LOC103342313,
LOC103320780, LOC103319769, LOC103337872, LOC103344140, LOC103326748, LOC103325091, LOC103341052, LOC103330831, LOC103327197, LOC103343703, LOC103325040, LOC103341404, LOC103330722, LOC103327554, LOC103336230, LOC103329912, LOC103343539, LOC103335604, LOC103336156, LOC103332800, LOC103320457, LOC103329696, LOC103337334, LOC103335768, LOC103321363,
LOC103319491, LOC103328608, LOC103340923, LOC103341660, LOC103327812, LOC103326194, LOC103342264, LOC103336288, LOC103337259, LOC103329059, LOC103327779, LOC103321296, LOC103342694, LOC103330863, LOC103339718, LOC103334015, LOC103324204, LOC103326904, LOC103332673, LOC103336711, LOC103328067, LOC103323132, LOC103327122, LOC103337416, LOC103341024,
LOC103338800, LOC103328201, LOC103342639, LOC103325919, LOC103328140, LOC103323857, LOC103334091, LOC103320587, LOC103336987, LOC103333619, LOC103325355, LOC103328994, LOC103336441, LOC103337772, LOC107880696, LOC103327457, LOC103326250, LOC103341741, LOC107881240, LOC103342720, LOC103330977, LOC103328654, LOC103335462, LOC103335323, LOC107880764,
LOC103325441, LOC103332899, LOC103340669, LOC103332653, LOC103320979, LOC103325100, LOC103325973, LOC103322289, LOC103336165, LOC103341112, LOC103334790, LOC103335861, LOC103327192, LOC103327805, LOC103327687, LOC103334075, LOC103326993, LOC103328564, LOC103335383, LOC103323518, LOC103339858, LOC103321375, LOC103337377, LOC103343850, LOC103334946,
LOC103330935, LOC103327837, LOC103329603, LOC103337547, LOC103331704, LOC103322569, LOC103326594, LOC103326809, LOC103329004, LOC103336247, LOC103323799, LOC103323694, LOC103330379, LOC103332099, LOC103340114, LOC103327606, LOC107881216, LOC103330032, LOC103333242, LOC103344501, LOC103337891, LOC103321845, LOC103337463, LOC103336460, LOC107881096,
LOC103342506, LOC103331165, LOC107880239, LOC103323669, LOC103341508, LOC103330608, LOC103340836, LOC103332382, LOC103326894, LOC103336329, LOC103330945, LOC103342014, LOC103341566, LOC103319007, LOC103324318, LOC103321450, LOC103344284, LOC103337152, LOC103343632, LOC103331414, LOC103331077, LOC103341142, LOC103327271, LOC103333103, LOC103321701,
LOC103325111, LOC103332723, LOC103324546, LOC103323940, LOC103342917, LOC103336796, LOC103324290, LOC107881397, TRNAT-AGU, LOC103335041, LOC103329492, LOC103338518, LOC103339732, LOC103335291, LOC103336641, LOC103321004, LOC103318995, LOC103333015, LOC103328632, LOC103325349, LOC103342378, LOC103339384, LOC103320736, LOC103322250, LOC103333066,
LOC103338771, LOC103335039, LOC103339921, LOC103322288, LOC103330610, LOC103337998, LOC103336879, LOC103324780, LOC103320586, LOC103328403, LOC103329915, LOC103340268, LOC107881955, LOC103318734, LOC103341286, LOC103327946, LOC103344121, LOC103341251, LOC103328226, LOC103321045, LOC103322429, LOC103323592, LOC103318795, LOC103337837, LOC103322216,
LOC103334169, LOC103338493, LOC103324966, LOC103327699, LOC103321127, LOC103339287, LOC103327210, LOC103330108, LOC103326949, LOC103338782, LOC103326712, LOC103332927, LOC103333071, LOC103341938, LOC103328101, LOC103332189, LOC103341596, LOC103339341, LOC103319038, LOC103343977, LOC103338126, LOC103326208, LOC103333895, LOC103322499, LOC103323439,
LOC103336657, LOC103342896, LOC103335160, LOC103330234, LOC103328404, LOC103328089, LOC103344143, LOC103326783, LOC103329446, LOC103337673, LOC103328572, LOC103324150, LOC103320695, LOC103329505, LOC107881193, LOC103332533, LOC103337661, LOC103323561, LOC103321719, LOC103322709, LOC103321890, LOC103326966, LOC103319602, LOC103327025, LOC103332506,
LOC107881839, LOC103322179, LOC103341738, LOC103322121, LOC103330212, LOC103329069, LOC103334921, LOC103335389, LOC103342557, LOC103322115, LOC103325380, LOC103330384, LOC103343104, LOC103324405, LOC103340508, LOC103324272, LOC103335518, LOC103325331, LOC103331820, LOC103327348, LOC103325219, LOC103335779, LOC103341808, LOC103327262, LOC103336261,
LOC103334016, LOC103325337, LOC103318791, LOC103320148, LOC103328364, LOC103343273, LOC103327914, LOC103336794, LOC103339436, LOC103325013, LOC103338488, LOC103336484, LOC103334041, LOC103333031, LOC103334381, LOC103334703, LOC107880121, TRNAA-CGC, LOC107881407, LOC103322730, LOC103320766, LOC103319648, LOC103339444, LOC107881384, LOC103336533,
LOC103329736, LOC103320949, LOC103322233, LOC103339375, LOC103325519, LOC103336012, LOC103319048, LOC103339928, LOC103337976, LOC103331333, LOC103322796, LOC103339303, LOC107880504, LOC103330751, LOC103322275, LOC103325607, LOC103331043, LOC103322223, LOC103330916, LOC103326928, LOC103321019, LOC103325377, LOC103329438, LOC103336785, LOC103327195,
LOC103339148, LOC103324260, LOC103342312, LOC103333696, LOC103335098, LOC107881968, LOC103319156, LOC103336758, LOC103332874, LOC103341564, LOC103340080, LOC103329174, LOC103324839, LOC103319375, LOC103318680, LOC103321219, LOC103326962, LOC103323526, LOC103338810, LOC103328972, LOC103331241, LOC103338150, LOC103324704, LOC103331251, LOC103332595,
LOC103336650, LOC103327493, LOC103318833, LOC103326038, LOC103340358, LOC103341282, LOC103342831, LOC103338408, LOC103320219, LOC103333404, LOC103339865, LOC107881378, LOC103339608, LOC103336575, LOC103341212, LOC103318605, LOC103322526, LOC103324927, LOC103343783, LOC103321438, LOC103340376, LOC103342485, LOC103327416, LOC103339423, LOC103335228,
LOC103338409, LOC103341432, LOC103335068, LOC103326722, LOC103336070, LOC103338346, LOC107882025, LOC103325120, LOC103334923, LOC103334037, LOC103331330, LOC103338449, LOC103327110, LOC103333463, LOC103328118, LOC103328984, LOC103334635, LOC103325206, LOC103335263, LOC103332059, LOC103326053, LOC103327349, LOC103331544, LOC103342027, LOC103320423,
LOC103333132, LOC103342481, LOC103326245, LOC103331457, LOC103323025, LOC103335888, LOC107881194, LOC103338253, LOC103324239, LOC103330193, LOC103323519, LOC103336413, LOC103327534, LOC103334810, LOC103330504, LOC103323185, LOC103318810, LOC103338321, LOC103331392, LOC103334616, LOC103319855, LOC103334056, LOC103320666, LOC103340739, LOC107880153,
LOC103340676, LOC103337648, LOC103331203, LOC103320517, LOC103325811, LOC103326238, LOC103330291, LOC103319010, LOC103334182, LOC103336409, LOC103338702, LOC103334850, LOC103318552, LOC103341523, LOC103342876, LOC103328666, LOC103344500, LOC103332162, TRNAG-UCC, LOC103337284, LOC103340809, LOC103319188, LOC103335256, LOC103326599, LOC103322476,
LOC103326384, LOC103319650, LOC103323863, LOC103339977, LOC103332018, LOC103329063, LOC103325863, LOC103326512, LOC103321364, LOC103329510, LOC103337806, LOC103325678, LOC103331976, LOC103325426, LOC103338888, LOC103324928, LOC103327499, LOC107880449, LOC103340593, LOC103335084, LOC103333471, LOC103343515, LOC103338662, LOC103320700, LOC103332266,
LOC103326672, LOC103322984, LOC103342746, LOC103322427, LOC103325585, LOC103333002, LOC103325567, LOC103334443, LOC103326107, LOC103327404, LOC103318934, LOC103328261, LOC103319471, LOC103333239, LOC103325953, LOC103319304, LOC103325388, LOC103343106, LOC103329588, LOC107881863, LOC103319569, LOC103327482, LOC103339593, LOC103332148, LOC103335904,
LOC103340784, LOC103337404, LOC103334862, LOC103319421, LOC103334361, LOC103341767, LOC103335124, LOC103322118, LOC103325842, LOC103326234, LOC103323781, LOC103328684, LOC103319099, LOC103320136, LOC103332354, LOC103340064, LOC103332570, LOC103343742, LOC103323040, LOC103343473, LOC103330539, LOC103338701, LOC103342300, LOC103342083, LOC103340637,
LOC103341145, LOC103335933, LOC103333052, LOC103327274, LOC103319332, LOC103336392, LOC103333046, LOC103337892, LOC103335969, LOC103337342, LOC103322829, LOC103331196, LOC103332212, LOC103335928, LOC103323777, LOC103328388, LOC103342994, LOC103338862, LOC103336866, LOC103335003, LOC103344696, LOC103326358, LOC103322119, LOC103322809, LOC103327672,
TRNAQ-UUG, LOC103342149, LOC103319093, LOC103331742, LOC103334495, LOC103342000, LOC103327325, LOC103338111, LOC103336385, LOC103329065, LOC103321903, LOC103337574, LOC103335968, LOC103331736, LOC103321506, LOC103322410, LOC103330772, LOC103324903, LOC103330971, LOC103339535, LOC103329842, LOC103340945, LOC103320652, LOC103326697, LOC103320276,
LOC103339389, LOC103321031, LOC103337388, LOC103327464, LOC103326994, LOC103339445, LOC103331585, LOC103333378, LOC103340030, LOC103328596, LOC103325820, LOC103337642, LOC103332765, LOC103324271, LOC103323703, LOC103336047, LOC103324313, LOC103333876, LOC103343659, LOC103342436, LOC103334688, LOC103338938, LOC103343088, LOC103321187, LOC103322918,
LOC103334624, LOC103332644, LOC103342025, LOC103331773, LOC103326344, LOC103329564, LOC103335234, LOC103324269, LOC107880255, LOC103339823, LOC103321087, LOC107880236, LOC103330179, LOC103330480, LOC103320323, LOC103321905, LOC103333807, LOC103338454, LOC103331058, LOC103342287, LOC103337706, LOC103333629, LOC107882062, LOC103337818, LOC103318751,
LOC103343736, LOC103332604, LOC103320609, LOC103329973, LOC103337222, LOC103336209, LOC103331295, LOC103318824, LOC103342893, LOC103336386, LOC107881617, LOC103340841, LOC103328915, LOC103319060, LOC103341593, LOC103326538, LOC103319027, LOC103335194, LOC103325978, LOC103338335, LOC103318866, LOC103332773, LOC103319068, LOC103325457, LOC103344058,
LOC103321467, LOC103321608, LOC103327757, LOC103344076, LOC103338270, LOC103336328, LOC103321981, LOC103328812, LOC103338873, LOC103338220, LOC103337096, LOC103320813, LOC103337175, LOC103341426, LOC103343017, LOC103324360, LOC103339047, LOC103343507, LOC103339042, LOC103326753, LOC103323765, LOC103330541, LOC103332245, LOC103334488, LOC103320791,
LOC103323106, LOC103327335, LOC103324003, LOC103320663, LOC103319555, LOC103334944, LOC103332294, LOC103336195, LOC103336674, LOC103331237, LOC103326168, LOC103321800, LOC103326279, LOC103329694, LOC103322139, LOC103329188, LOC103327781, LOC107881587, LOC103344704, LOC103333787, LOC103332952, LOC103333018, TRNAL-UAA, LOC103326173, LOC103334476,
LOC103326291, LOC103318566, LOC103342253, LOC103331968, LOC103322422, LOC103319736, LOC103342337, LOC103323383, LOC103336704, LOC103338822, LOC103321525, LOC103342514, LOC103324550, LOC103326620, LOC103339143, LOC103338203, LOC103337444, LOC103343167, LOC103328100, LOC103333342, LOC103325752, LOC103343550, LOC103336084, LOC103341235, LOC103339184,
LOC103335678, LOC103337736, LOC103326264, LOC103323369, LOC103325385, LOC103338859, LOC103338101, LOC103324280, LOC103318939, LOC103334415, LOC103325937, LOC103322933, LOC103333100, LOC103324358, LOC103341346, LOC103332987, LOC103327860, LOC103336593, LOC103341270, LOC103342112, LOC103322982, LOC107881182, LOC103332615, LOC103339068, LOC103336111,
LOC103321029, LOC103331048, LOC103327249, LOC103333969, LOC107881196, LOC103332966, LOC103339035, LOC103321832, LOC103335963, LOC103336896, LOC103334853, LOC103332827, LOC103340177, LOC103332662, LOC103325273, LOC103340625, LOC103322306, LOC103320795, LOC103344614, LOC103341122, LOC103324680, LOC103336986, LOC103340293, LOC103338820, LOC103332922,
LOC103325481, LOC103322049, LOC103333145, LOC103328046, LOC103333979, LOC103343820, LOC103324934, LOC103341080, LOC103324644, LOC103337535, LOC103330659, LOC103325087, LOC103325194, LOC103331998, LOC103340164, LOC103329763, LOC103335914, LOC103321577, TRNAF-GAA, LOC103328169, LOC103338232, LOC103326531, LOC103338078, LOC103322127, LOC103341483,
LOC103321381, LOC103330015, LOC103320527, LOC103330988, LOC103318955, LOC107882061, LOC103320881, LOC103335253, LOC103331510, LOC103336718, LOC103342250, LOC107880984, LOC103322790, LOC103322363, LOC103336306, LOC103340966, LOC103331236, LOC103333656, LOC103323586, LOC103341824, LOC103327266, LOC103325846, LOC103325118, LOC103342202, LOC103336406,
LOC103323145, LOC103335452, LOC103328794, LOC103337147, LOC103332248, LOC103336033, LOC103322399, LOC103333562, LOC103321854, LOC107881137, LOC103344156, LOC103335161, LOC103339844, LOC103336779, LOC103318813, LOC103333774, LOC103331584, LOC103341073, LOC103332460, LOC103331770, LOC103339502, LOC103342761, LOC103320351, LOC107880551, LOC103326143,
LOC103340995, LOC103334863, LOC103322679, LOC103323689, LOC103327264, LOC103342578, LOC103321591, LOC103320946, LOC103334084, LOC103326973, LOC103335277, LOC103323538, LOC103335316, LOC103335029, LOC103325682, LOC103328834, LOC103335472, LOC103331988, LOC103325099, LOC103331505, LOC103322893, LOC103322851, LOC103328460, LOC103334030, LOC103324422,
LOC103328571, LOC103319175, LOC103332775, LOC103341788, LOC103335135, LOC103326726, LOC103337313, LOC103326361, LOC103332897, LOC103332547, LOC103342137, LOC103335627, LOC103327377, LOC103323055, LOC103336000, LOC103330462, LOC103334529, LOC103331270, LOC103319365, LOC107880071, LOC103331948, LOC103339200, LOC103337934, LOC103321159, LOC103325335,
LOC103327560, LOC103335108, LOC103325696, LOC103341820, LOC103344568, LOC103333083, LOC103337088, LOC103339188, LOC103331674, LOC103319030, LOC103340951, LOC103329297, LOC103319157, LOC103342892, LOC103326076, LOC103332648, LOC103327954, LOC103341311, LOC103322677, LOC103331865, LOC103324800, LOC103339106, LOC103338982, LOC103335657, LOC103325674,
LOC103318613, LOC103344060, LOC103342045, LOC103335643, LOC103321951, LOC103333711, LOC103325907, LOC103329267, LOC103336361, LOC103320175, LOC107881206, LOC103343018, LOC103327244, LOC103330872, LOC103339402, LOC103336363, LOC103337747, LOC103321005, LOC103332412, LOC103340493, LOC103324102, LOC103340263, LOC103337127, LOC103325109, LOC103319566,
LOC103320676, LOC103325496, LOC103321106, LOC103338113, LOC103321695, LOC103342750, LOC103339030, LOC103319858, LOC103320510, LOC103334401, LOC103328862, LOC103320082, LOC103338703, LOC103329977, LOC103338148, LOC103322986, LOC103343690, LOC103330302, LOC103330963, LOC103319170, LOC103318660, LOC103337435, LOC103344565, LOC103335152, LOC103331247,
LOC107880798, LOC103320271, LOC103331399, LOC103335388, LOC103334777, LOC103321343, LOC103343265, LOC103341201, LOC103333038, LOC103331844, LOC103340069, LOC103321731, LOC103339083, LOC103341652, LOC103339029, LOC103318708, LOC103332439, LOC103319063, LOC103337789, LOC103344071, LOC103338263, LOC103333261, LOC103335275, LOC103336832, LOC103339446,
LOC103323359, LOC103335546, LOC103338881, LOC103332650, LOC103331531, LOC103321818, LOC103337017, LOC103320525, LOC103321055, LOC103339103, LOC103341064, LOC103327648, LOC103341047, LOC103334054, LOC103337517, LOC103334619, LOC103344052, LOC103344529, LOC103325150, LOC103320839, LOC103335320, LOC103326057, LOC103321864, LOC103321196, LOC103330099

Product: protein BASIC PENTACYSTEINE2-like
